A KEGG organism pathway
Organism: Stenotrophomonas maltophilia K279a (Prokaryotes > Bacteria > other Gammaproteobacteria > Stenotrophomonas)
Derived from the reference map by orthology, which does not show that the pathway is active here.

## Genes
* fliE (Smlt2290): putative flagellar hook-basal body complex protein [K02408]
* fliF (Smlt2289): putative flagellar M-ring protein [K02409]
* fliG (Smlt2288): putative flagellar motor switch protein [K02410]
* fliH (Smlt2287): putative flagellar assembly protein, FliH [K02411]
* fliI (Smlt2286): putative flagellum-specific ATP synthase [K02412; EC 7.4.2.8]
* fliJ (Smlt2285): putative flagellar fliJ protein [K02413]
* fliK (Smlt2284): putative flagellar hook-length control protein [K02414]
* fliL (Smlt2283): putative flagellar basal body-associated protein FliL [K02415]
* fliM (Smlt2282): putative flagellar motor switch protein FliM [K02416]
* fliN (Smlt2281): putative flagellar motor switch protein [K02417]
* fliO (Smlt2280): putative flagellar protein FliO [K02418]
* fliP (Smlt2279): putative flagellar biosynthetic protein [K02419]
* fliQ (Smlt2278): putative flagellar biosynthetic protein FliQ [K02420]
* fliR (Smlt2277): putative flagellar biosynthetic protein [K02421]
* flhA (Smlt2273): putative flagellar biosynthesis protein FlhA [K02400]
* flhB (Smlt2274): putative flagellar biosynthetic protein FlhB [K02401]
* flgA (Smlt2319): putative flagella basal body P-ring formation protein [K02386]
* flgB (Smlt2317): putative flagellar basal-body rod protein FlgB [K02387]
* flgC (Smlt2316): putative flagellar basal-body rod protein FlgC [K02388]
* flgD (Smlt2315): putative basal-body rod modification protein [K02389]
* Smlt2314: putative flagellar hook protein [K02390]
* flgF (Smlt2313): putative flagellar basal-body rod protein [K02391]
* flgG (Smlt2312): putative flagellar basal-body rod protein [K02392]
* flgH (Smlt2311): putative flagellar L-ring protein [K02393]
* flgI (Smlt2310): putative flagellar P-ring protein precuror [K02394]
* Smlt2309: putative peptidoglycan hydrolase [K02395]
* Smlt2308: putative flagellar hook-associated protein [K02396]
* Smlt2307: putative flagellar hook-associated protein [K02397]
* Smlt2306: putative motility flagellin protein [K02406]
* fliC (Smlt2304): putative flagellin [K02406]
* flaA (Smlt2305): putative flagellin [K02406]
* fliD (Smlt2303): putative flagellar hook-associated protein 2 [K02407]
* fliS (Smlt2302): putative flagellar protein FliS [K02422]
* motA (Smlt0562): putative chemotaxis protein MotA [K02556]
* motA (Smlt2266): putative flagellar motor proton channel [K02556]
* motB (Smlt0561): putative chemotaxis protein [K02557]
* motB (Smlt2265): putative chemotaxis protein MotB [K02557]
* flgM (Smlt2320): flgm [K02398]
* rpoD (Smlt4165): putative RNA polymerase sigma factor RpoD [K03086]
* Smlt2295: putative nitrogen regulation protein NR(I) [K10941]
* rpoN (Smlt1112): putative RNA polymerase sigma-54 factor (sigma-N) [K03092]
* Smlt2297: putative RNA polymerase sigma-54 factor (sigma-N) [K03092]
* fliA (Smlt2270): putative RNA polymerase sigma factor for flagellar regulon FliA [K02405]

Name of this pathway: Flagellar assembly - Stenotrophomonas maltophilia K279a
KEGG pathway sml02040
Class: Cellular Processes > Cell motility
